Organism: Gambusia affinis. Proteins placed by automatic annotation (unreviewed entries).

Sub-pathway: dUMP from dCTP (dUTP route)
Step 2 of 2: dUTP diphosphatase (EC 3.6.1.23). Genes: CCH79_00004906 (A0A315V7U8)
  dUTP + H2O = dUMP + diphosphate + H(+) [RHEA:10248]

Pathway: dUMP biosynthesis (pyrimidine metabolism) in Gambusia affinis.
